Carbohydrate-active enzymes of one genome, by CAZy family (locus or protein name [GenBank protein]).
Glycoside Hydrolases (GH) in 252 proteins; GlycosylTransferases (GT) in 84 proteins; Polysaccharide Lyases (PL) in 15 proteins; Carbohydrate Esterases (CE) in 24 proteins; Auxiliary Activitys (AA) in 6 proteins; Carbohydrate-Binding Modules (CBM) in 134 proteins

GH1 (4): GCM10020092_026950 [BFE69394.1]; GCM10020092_012430 [BFE67942.1]; GCM10020092_008230 [BFE67522.1]; GCM10020092_038870 (fragment) [BFE70586.1]
GH2 (5): GCM10020092_016570 [BFE68356.1]; GCM10020092_071000 [BFE73799.1]; GCM10020092_073050 [BFE74004.1]; GCM10020092_079760 (fragment) [BFE74675.1]; GCM10020092_042650 (fragment) [BFE70964.1]
GH3 (13): GCM10020092_064850 (fragment) [BFE73184.1]; GCM10020092_061750 (fragment) [BFE72874.1]; GCM10020092_016120 (fragment) [BFE68311.1]; GCM10020092_030170 (fragment) [BFE69716.1]; GCM10020092_046170 (fragment) [BFE71316.1]; GCM10020092_089090 (fragment) [BFE75608.1]; GCM10020092_089080 (fragment) [BFE75607.1]; GCM10020092_071260 (fragment) [BFE73825.1]; GCM10020092_061760 (fragment) [BFE72875.1]; GCM10020092_042450 [BFE70944.1]; GCM10020092_091300 [BFE75829.1]; GCM10020092_030160 (fragment) [BFE69715.1]; GCM10020092_028310 [BFE69530.1]
GH4 (1): GCM10020092_041850 [BFE70884.1]
GH5 (5): GCM10020092_021600 (fragment) [BFE68859.1]; GCM10020092_034500 (fragment) [BFE70149.1]; GCM10020092_034510 (fragment) [BFE70150.1]; GCM10020092_032720 (fragment) [BFE69971.1]; GCM10020092_066100 (fragment) [BFE73309.1]
GH5+CBM2 (3): GCM10020092_047540 (fragment) [BFE71453.1]; GCM10020092_021590 (fragment) [BFE68858.1]; GCM10020092_059010 [BFE72600.1]
GH5+CBM46 (1): GCM10020092_101650 (fragment) [BFE76864.1]
GH6 (3): GCM10020092_044780 (fragment) [BFE71177.1]; GCM10020092_067800 [BFE73479.1]; GCM10020092_042700 (fragment) [BFE70969.1]
GH9 (2): GCM10020092_045340 (fragment) [BFE71233.1]; GCM10020092_073030 (fragment) [BFE74002.1]
GH10 (1): GCM10020092_061690 (fragment) [BFE72868.1]
GH10+CBM13 (1): GCM10020092_035020 (fragment) [BFE70201.1]
GH10+CBM2 (2): GCM10020092_062660 (fragment) [BFE72965.1]; GCM10020092_061620 [BFE72861.1]
GH11+CBM2 (1): GCM10020092_071360 [BFE73835.1]
GH12 (4): GCM10020092_062790 [BFE72978.1]; GCM10020092_073060 (fragment) [BFE74005.1]; GCM10020092_020960 [BFE68795.1]; GCM10020092_075990 (fragment) [BFE74298.1]
GH13 (26): GCM10020092_043060 [BFE71005.1]; GCM10020092_014600 (fragment) [BFE68159.1]; GCM10020092_024570 (fragment) [BFE69156.1]; GCM10020092_036510 (fragment) [BFE70350.1]; GCM10020092_102490 (fragment) [BFE76948.1]; GCM10020092_027700 (fragment) [BFE69469.1]; GCM10020092_041960 (fragment) [BFE70895.1]; GCM10020092_041590 (fragment) [BFE70858.1]; GCM10020092_083820 (fragment) [BFE75081.1]; GCM10020092_054250 (fragment) [BFE72124.1]; GCM10020092_082550 [BFE74954.1]; GCM10020092_024870 [BFE69186.1]; GCM10020092_043090 (fragment) [BFE71008.1]; GCM10020092_027710 (fragment) [BFE69470.1]; GCM10020092_047620 (fragment) [BFE71461.1]; GCM10020092_044460 (fragment) [BFE71145.1]; GCM10020092_093650 [BFE76064.1]; GCM10020092_039310 (fragment) [BFE70630.1]; GCM10020092_043100 (fragment) [BFE71009.1]; GCM10020092_036500 (fragment) [BFE70349.1]; GCM10020092_041970 (fragment) [BFE70896.1]; GCM10020092_043110 (fragment) [BFE71010.1]; GCM10020092_027720 (TreZ) [BFE69471.1]; GCM10020092_083830 (fragment) [BFE75082.1]; GCM10020092_027690 [BFE69468.1]; GCM10020092_065630 [BFE73262.1]
GH13+CBM20 (1): GCM10020092_050080 (fragment) [BFE71707.1]
GH13+CBM41 (1): GCM10020092_041940 (fragment) [BFE70893.1]
GH15 (2): GCM10020092_064020 (fragment) [BFE73101.1]; GCM10020092_061100 (fragment) [BFE72809.1]
GH16 (4): GCM10020092_023810 (fragment) [BFE69080.1]; GCM10020092_039720 (Bgls_1) [BFE70671.1]; GCM10020092_022790 (fragment) [BFE68978.1]; GCM10020092_090330 (Bgls_2) [BFE75732.1]
GH16+CBM13 (2): GCM10020092_013580 [BFE68057.1]; GCM10020092_052480 [BFE71947.1]
GH16+CBM6 (1): GCM10020092_069410 (fragment) [BFE73640.1]
GH16+GH158 (1): GCM10020092_026640 (fragment) [BFE69363.1]
GH18 (9): GCM10020092_088250 (fragment) [BFE75524.1]; GCM10020092_048050 (fragment) [BFE71504.1]; GCM10020092_014550 (fragment) [BFE68154.1]; GCM10020092_014520 (fragment) [BFE68151.1]; GCM10020092_102650 (fragment) [BFE76964.1]; GCM10020092_014300 (fragment) [BFE68129.1]; GCM10020092_004720 [BFE67171.1]; GCM10020092_086740 (fragment) [BFE75373.1]; GCM10020092_088260 (fragment) [BFE75525.1]
GH18+CBM13 (1): GCM10020092_088850 (fragment) [BFE75584.1]
GH19 (1): GCM10020092_005480 (fragment) [BFE67247.1]
GH20 (2): GCM10020092_029240 [BFE69623.1]; GCM10020092_093940 [BFE76093.1]
GH23 (1): GCM10020092_008570 (fragment) [BFE67556.1]
GH25 (1): GCM10020092_069520 [BFE73651.1]
GH26 (17): GCM10020092_098110 (fragment) [BFE76510.1]; GCM10020092_063130 (fragment) [BFE73012.1]; GCM10020092_046850 (fragment) [BFE71384.1]; GCM10020092_098010 (fragment) [BFE76500.1]; GCM10020092_067000 [BFE73399.1]; GCM10020092_071070 (fragment) [BFE73806.1]; GCM10020092_059180 [BFE72617.1]; GCM10020092_081870 (fragment) [BFE74886.1]; GCM10020092_053570 [BFE72056.1]; GCM10020092_008940 (fragment) [BFE67593.1]; GCM10020092_063120 (fragment) [BFE73011.1]; GCM10020092_008930 (fragment) [BFE67592.1]; GCM10020092_054360 (fragment) [BFE72135.1]; GCM10020092_071080 (fragment) [BFE73807.1]; GCM10020092_021700 [BFE68869.1]; GCM10020092_090340 [BFE75733.1]; GCM10020092_026150 (fragment) [BFE69314.1]
GH27 (2): GCM10020092_034130 (fragment) [BFE70112.1]; GCM10020092_063790 (fragment) [BFE73078.1]
GH30 (3): GCM10020092_049370 (fragment) [BFE71636.1]; GCM10020092_063430 (fragment) [BFE73042.1]; GCM10020092_047860 (fragment) [BFE71485.1]
GH30+CBM13 (1): GCM10020092_026940 (fragment) [BFE69393.1]
GH31 (3): GCM10020092_037350 (fragment) [BFE70434.1]; GCM10020092_054610 (fragment) [BFE72160.1]; GCM10020092_037340 (fragment) [BFE70433.1]
GH32 (1): GCM10020092_069300 (fragment) [BFE73629.1]
GH36 (6): GCM10020092_060260 (fragment) [BFE72725.1]; GCM10020092_062000 (fragment) [BFE72899.1]; GCM10020092_061990 (fragment) [BFE72898.1]; GCM10020092_062010 (fragment) [BFE72900.1]; GCM10020092_060270 (fragment) [BFE72726.1]; GCM10020092_038320 [BFE70531.1]
GH42 (5): GCM10020092_062800 [BFE72979.1]; GCM10020092_062080 (fragment) [BFE72907.1]; GCM10020092_061250 (fragment) [BFE72824.1]; GCM10020092_059060 (fragment) [BFE72605.1]; GCM10020092_059050 (fragment) [BFE72604.1]
GH43 (6): GCM10020092_063680 (fragment) [BFE73067.1]; GCM10020092_065180 [BFE73217.1]; GCM10020092_075310 (fragment) [BFE74230.1]; GCM10020092_075320 (fragment) [BFE74231.1]; GCM10020092_073710 (fragment) [BFE74070.1]; GCM10020092_061910 (fragment) [BFE72890.1]
GH43+CBM13 (1): GCM10020092_061920 (fragment) [BFE72891.1]
GH43+CBM42 (2): GCM10020092_073730 [BFE74072.1]; GCM10020092_059690 [BFE72668.1]
GH43+CBM6+CBM22 (1): GCM10020092_034110 [BFE70110.1]
GH43+CBM91 (1): GCM10020092_034170 (fragment) [BFE70116.1]
GH43+GH121 (1): GCM10020092_059750 (fragment) [BFE72674.1]
GH46 (3): GCM10020092_006830 (Csna_1) [BFE67382.1]; GCM10020092_013550 (Csna_2) [BFE68054.1]; GCM10020092_032630 (Csna_3) [BFE69962.1]
GH48 (2): GCM10020092_058960 (fragment) [BFE72595.1]; GCM10020092_058950 (fragment) [BFE72594.1]
GH51 (3): GCM10020092_046470 (fragment) [BFE71346.1]; GCM10020092_095040 [BFE76203.1]; GCM10020092_030450 [BFE69744.1]
GH53 (1): GCM10020092_062780 [BFE72977.1]
GH54 (1): GCM10020092_039080 (fragment) [BFE70607.1]
GH54+CBM13 (1): GCM10020092_039070 (fragment) [BFE70606.1]
GH55 (4): GCM10020092_026580 (fragment) [BFE69357.1]; GCM10020092_055170 (fragment) [BFE72216.1]; GCM10020092_063290 (fragment) [BFE73028.1]; GCM10020092_102400 (fragment) [BFE76939.1]
GH59+CBM13+CBM13 (1): GCM10020092_036460 [BFE70345.1]
GH62 (1): GCM10020092_034070 (fragment) [BFE70106.1]
GH63 (1): GCM10020092_095730 (fragment) [BFE76272.1]
GH64+CBM13 (1): GCM10020092_105450 (fragment) [BFE77244.1]
GH65 (5): GCM10020092_080340 (fragment) [BFE74733.1]; GCM10020092_103650 (fragment) [BFE77064.1]; GCM10020092_103640 (fragment) [BFE77063.1]; GCM10020092_094730 (fragment) [BFE76172.1]; GCM10020092_080350 (fragment) [BFE74734.1]
GH73 (1): GCM10020092_043200 [BFE71019.1]
GH74 (2): GCM10020092_058980 (fragment) [BFE72597.1]; GCM10020092_059000 (fragment) [BFE72599.1]
GH74+CBM2 (1): GCM10020092_058970 (fragment) [BFE72596.1]
GH76 (2): GCM10020092_048090 [BFE71508.1]; GCM10020092_103570 (fragment) [BFE77056.1]
GH76+CBM13 (1): GCM10020092_036490 [BFE70348.1]
GH77 (2): GCM10020092_013510 (fragment) [BFE68050.1]; GCM10020092_013520 (fragment) [BFE68051.1]
GH78 (6): GCM10020092_038950 (fragment) [BFE70594.1]; GCM10020092_069750 (fragment) [BFE73674.1]; GCM10020092_050020 [BFE71701.1]; GCM10020092_073470 [BFE74046.1]; GCM10020092_024190 (fragment) [BFE69118.1]; GCM10020092_038960 (fragment) [BFE70595.1]
GH81 (6): GCM10020092_025280 (fragment) [BFE69227.1]; GCM10020092_055630 (fragment) [BFE72262.1]; GCM10020092_025310 (fragment) [BFE69230.1]; GCM10020092_038400 (fragment) [BFE70539.1]; GCM10020092_025300 (fragment) [BFE69229.1]; GCM10020092_038390 (fragment) [BFE70538.1]
GH87 (4): GCM10020092_014970 (fragment) [BFE68196.1]; GCM10020092_024560 [BFE69155.1]; GCM10020092_024510 (fragment) [BFE69150.1]; GCM10020092_101800 [BFE76879.1]
GH92 (7): GCM10020092_102520 (fragment) [BFE76951.1]; GCM10020092_022890 (fragment) [BFE68988.1]; GCM10020092_091790 (fragment) [BFE75878.1]; GCM10020092_102510 (fragment) [BFE76950.1]; GCM10020092_091800 (fragment) [BFE75879.1]; GCM10020092_022940 [BFE68993.1]; GCM10020092_022880 (fragment) [BFE68987.1]
GH92+CBM32 (1): GCM10020092_030510 (fragment) [BFE69750.1]
GH97+CBM13+CBM13+CBM13 (1): GCM10020092_036440 (fragment) [BFE70343.1]
GH114 (1): GCM10020092_041900 (fragment) [BFE70889.1]
GH115 (1): GCM10020092_061670 [BFE72866.1]
GH121 (2): GCM10020092_059740 (fragment) [BFE72673.1]; GCM10020092_059730 (fragment) [BFE72672.1]
GH127 (2): GCM10020092_052930 (fragment) [BFE71992.1]; GCM10020092_060960 (fragment) [BFE72795.1]
GH128 (1): GCM10020092_027230 (fragment) [BFE69422.1]
GH130 (2): GCM10020092_024800 [BFE69179.1]; GCM10020092_063820 (fragment) [BFE73081.1]
GH146 (1): GCM10020092_059760 (fragment) [BFE72675.1]
GH146+CBMnc (1): GCM10020092_069100 (fragment) [BFE73609.1]
GH158+CBM32 (1): GCM10020092_026630 (fragment) [BFE69362.1]
GH166 (1): GCM10020092_065340 (fragment) [BFE73233.1]
GH171 (2): GCM10020092_071310 (fragment) [BFE73830.1]; GCM10020092_071300 (fragment) [BFE73829.1]
GH176 (1): GCM10020092_018840 [BFE68583.1]
GH184 (2): GCM10020092_091680 [BFE75867.1]; GCM10020092_006150 [BFE67314.1]
GH191 (1): GCM10020092_065370 (fragment) [BFE73236.1]
GH195+CBM32 (1): GCM10020092_051320 (fragment) [BFE71831.1]
GHnc (7): GCM10020092_065640 [BFE73263.1]; GCM10020092_082880 (fragment) [BFE74987.1]; GCM10020092_082860 (fragment) [BFE74985.1]; GCM10020092_021810 [BFE68880.1]; GCM10020092_013590 [BFE68058.1]; GCM10020092_009320 [BFE67631.1]; GCM10020092_084800 [BFE75179.1]
GT1 (6): GCM10020092_032550 (fragment) [BFE69954.1]; GCM10020092_053000 (fragment) [BFE71999.1]; GCM10020092_032540 (fragment) [BFE69953.1]; GCM10020092_078270 (fragment) [BFE74526.1]; GCM10020092_060330 [BFE72732.1]; GCM10020092_059600 (fragment) [BFE72659.1]
GT2 (25): GCM10020092_060860 [BFE72785.1]; GCM10020092_040300 [BFE70729.1]; GCM10020092_103020 [BFE77001.1]; GCM10020092_007350 [BFE67434.1]; GCM10020092_046910 [BFE71390.1]; GCM10020092_015030 [BFE68202.1]; GCM10020092_038420 [BFE70541.1]; GCM10020092_010210 (fragment) [BFE67720.1]; GCM10020092_066160 (fragment) [BFE73315.1]; GCM10020092_098130 (fragment) [BFE76512.1]; GCM10020092_066200 [BFE73319.1]; GCM10020092_086440 (fragment) [BFE75343.1]; GCM10020092_028880 (fragment) [BFE69587.1]; GCM10020092_067760 (fragment) [BFE73475.1]; GCM10020092_103730 [BFE77072.1]; GCM10020092_081230 (fragment) [BFE74822.1]; GCM10020092_028870 (fragment) [BFE69586.1]; GCM10020092_082260 [BFE74925.1]; GCM10020092_023580 [BFE69057.1]; GCM10020092_100900 (fragment) [BFE76789.1]; GCM10020092_027250 [BFE69424.1]; GCM10020092_066250 [BFE73324.1]; GCM10020092_055980 [BFE72297.1]; GCM10020092_033680 [BFE70067.1]; GCM10020092_097930 (fragment) [BFE76492.1]
GT2+GT2 (1): GCM10020092_027610 [BFE69460.1]
GT4 (28): GCM10020092_053190 (fragment) [BFE72018.1]; GCM10020092_028240 [BFE69523.1]; GCM10020092_050890 (fragment) [BFE71788.1]; GCM10020092_065420 (fragment) [BFE73241.1]; GCM10020092_030890 (fragment) [BFE69788.1]; GCM10020092_066240 (fragment) [BFE73323.1]; GCM10020092_068780 [BFE73577.1]; GCM10020092_024830 (fragment) [BFE69182.1]; GCM10020092_087030 [BFE75402.1]; GCM10020092_082200 (fragment) [BFE74919.1]; GCM10020092_007340 [BFE67433.1]; GCM10020092_053200 (fragment) [BFE72019.1]; GCM10020092_095480 (fragment) [BFE76247.1]; GCM10020092_054750 [BFE72174.1]; GCM10020092_058210 (fragment) [BFE72520.1]; GCM10020092_065430 (fragment) [BFE73242.1]; GCM10020092_024850 (fragment) [BFE69184.1]; GCM10020092_003700 (fragment) [BFE67069.1]; GCM10020092_017450 (fragment) [BFE68444.1]; GCM10020092_061830 [BFE72882.1]; GCM10020092_028620 [BFE69561.1]; GCM10020092_097110 [BFE76410.1]; GCM10020092_082000 (fragment) [BFE74899.1]; GCM10020092_024860 (fragment) [BFE69185.1]; GCM10020092_008970 (fragment) [BFE67596.1]; GCM10020092_003690 (fragment) [BFE67068.1]; GCM10020092_068790 [BFE73578.1]; GCM10020092_041570 (fragment) [BFE70856.1]
GT20 (2): GCM10020092_086890 (fragment) [BFE75388.1]; GCM10020092_092770 [BFE75976.1]
GT26 (1): GCM10020092_001670 [BFE66866.1]
GT28 (1): GCM10020092_085850 (MurG) [BFE75284.1]
GT32 (1): GCM10020092_095450 [BFE76244.1]
GT35 (1): GCM10020092_049450 (fragment) [BFE71644.1]
GT39 (1): GCM10020092_010240 (fragment) [BFE67723.1]
GT51 (6): GCM10020092_051250 [BFE71824.1]; GCM10020092_013570 (fragment) [BFE68056.1]; GCM10020092_094160 (fragment) [BFE76115.1]; GCM10020092_081270 [BFE74826.1]; GCM10020092_092820 (fragment) [BFE75981.1]; GCM10020092_005670 [BFE67266.1]
GT55 (1): GCM10020092_016690 (fragment) [BFE68368.1]
GT87 (2): GCM10020092_002990 (fragment) [BFE66998.1]; GCM10020092_087880 (fragment) [BFE75487.1]
GT101 (1): GCM10020092_010970 [BFE67796.1]
GT119 (1): GCM10020092_001620 (fragment) [BFE66861.1]
GTnc (3): GCM10020092_103140 [BFE77013.1]; GCM10020092_024840 (fragment) [BFE69183.1]; GCM10020092_023530 (fragment) [BFE69052.1]
GTnc+GT2 (1): GCM10020092_008790 [BFE67578.1]
GTnc+GTnc (1): GCM10020092_017670 (fragment) [BFE68466.1]
PL1 (7): GCM10020092_044510 (fragment) [BFE71150.1]; GCM10020092_046400 [BFE71339.1]; GCM10020092_033560 [BFE70055.1]; GCM10020092_061890 [BFE72888.1]; GCM10020092_033550 (fragment) [BFE70054.1]; GCM10020092_078630 (fragment) [BFE74562.1]; GCM10020092_077300 (fragment) [BFE74429.1]
PL3 (1): GCM10020092_051050 [BFE71804.1]
PL11 (4): GCM10020092_077930 (fragment) [BFE74492.1]; GCM10020092_077910 (fragment) [BFE74490.1]; GCM10020092_077920 (fragment) [BFE74491.1]; GCM10020092_050430 (fragment) [BFE71742.1]
PL42 (2): GCM10020092_041670 (fragment) [BFE70866.1]; GCM10020092_041690 (fragment) [BFE70868.1]
CE1 (1): GCM10020092_038580 [BFE70557.1]
CE1+CBM2 (2): GCM10020092_073660 (fragment) [BFE74065.1]; GCM10020092_061610 [BFE72860.1]
CE3 (2): GCM10020092_023900 [BFE69089.1]; GCM10020092_050400 [BFE71739.1]
CE3+CBM13 (2): GCM10020092_036430 [BFE70342.1]; GCM10020092_034150 [BFE70114.1]
CE3+CBM2+GH27 (1): GCM10020092_077080 (fragment) [BFE74407.1]
CE4 (4): GCM10020092_097020 [BFE76401.1]; GCM10020092_014450 (NodB) [BFE68144.1]; GCM10020092_010220 [BFE67721.1]; GCM10020092_094150 [BFE76114.1]
CE4+CBM2 (1): GCM10020092_062510 [BFE72950.1]
CE7 (1): GCM10020092_095030 (fragment) [BFE76202.1]
CE8 (2): GCM10020092_061880 (fragment) [BFE72887.1]; GCM10020092_062970 [BFE72996.1]
CE9 (1): GCM10020092_007260 (fragment) [BFE67425.1]
CE12 (1): GCM10020092_036280 (fragment) [BFE70327.1]
CE14 (2): GCM10020092_012490 (MshB) [BFE67948.1]; GCM10020092_097390 [BFE76438.1]
CE15 (1): GCM10020092_066590 (fragment) [BFE73358.1]
CEnc (1): GCM10020092_036310 (fragment) [BFE70330.1]
CEnc+CBM2 (1): GCM10020092_073670 [BFE74066.1]
AA10 (4): GCM10020092_046150 (fragment) [BFE71314.1]; GCM10020092_007400 (fragment) [BFE67439.1]; GCM10020092_058940 (fragment) [BFE72593.1]; GCM10020092_094680 [BFE76167.1]
AA10+CBM2 (2): GCM10020092_058930 (fragment) [BFE72592.1]; GCM10020092_061870 [BFE72886.1]
CBM2 (14): GCM10020092_064790 [BFE73178.1]; GCM10020092_034100 [BFE70109.1]; GCM10020092_100670 (fragment) [BFE76766.1]; GCM10020092_050420 [BFE71741.1]; GCM10020092_095050 (fragment) [BFE76204.1]; GCM10020092_029120 (fragment) [BFE69611.1]; GCM10020092_034060 (fragment) [BFE70105.1]; GCM10020092_047780 [BFE71477.1]; GCM10020092_036290 (fragment) [BFE70328.1]; GCM10020092_004730 [BFE67172.1]; GCM10020092_066580 (fragment) [BFE73357.1]; GCM10020092_064860 (fragment) [BFE73185.1]; GCM10020092_096630 (fragment) [BFE76362.1]; GCM10020092_064770 [BFE73176.1]
CBM2+GH6 (1): GCM10020092_042690 (fragment) [BFE70968.1]
CBM4 (1): GCM10020092_045330 [BFE71232.1]
CBM4+GH9 (1): GCM10020092_073040 (fragment) [BFE74003.1]
CBM5 (2): GCM10020092_086750 [BFE75374.1]; GCM10020092_021110 [BFE68810.1]
CBM5+CBM12 (1): GCM10020092_005470 [BFE67246.1]
CBM5+GH18 (1): GCM10020092_014290 (fragment) [BFE68128.1]
CBM6 (5): GCM10020092_075700 (fragment) [BFE74269.1]; GCM10020092_049360 [BFE71635.1]; GCM10020092_062890 [BFE72988.1]; GCM10020092_022700 (fragment) [BFE68969.1]; GCM10020092_012030 [BFE67902.1]
CBM12 (1): GCM10020092_045500 [BFE71249.1]
CBM12+GH18 (1): GCM10020092_076690 (fragment) [BFE74368.1]
CBM13 (11): GCM10020092_062990 [BFE72998.1]; GCM10020092_024250 [BFE69124.1]; GCM10020092_034120 [BFE70111.1]; GCM10020092_059710 [BFE72670.1]; GCM10020092_065170 [BFE73216.1]; GCM10020092_012020 (fragment) [BFE67901.1]; GCM10020092_006820 (fragment) [BFE67381.1]; GCM10020092_063780 [BFE73077.1]; GCM10020092_106330 (fragment) [BFE77332.1]; GCM10020092_012000 (fragment) [BFE67899.1]; GCM10020092_063440 [BFE73043.1]
CBM13+CBM13 (2): GCM10020092_070720 [BFE73771.1]; GCM10020092_010040 [BFE67703.1]
CBM13+CE8 (1): GCM10020092_062900 [BFE72989.1]
CBM13+GH43 (1): GCM10020092_034160 [BFE70115.1]
CBM13+GH62 (1): GCM10020092_073680 (fragment) [BFE74067.1]
CBM13+PL1 (1): GCM10020092_062910 [BFE72990.1]
CBM22 (1): GCM10020092_062640 (fragment) [BFE72963.1]
CBM22+GH10 (1): GCM10020092_062650 (fragment) [BFE72964.1]
CBM32 (11): GCM10020092_013540 [BFE68053.1]; GCM10020092_012410 [BFE67940.1]; GCM10020092_047870 [BFE71486.1]; GCM10020092_030500 [BFE69749.1]; GCM10020092_022950 [BFE68994.1]; GCM10020092_022780 [BFE68977.1]; GCM10020092_024550 (fragment) [BFE69154.1]; GCM10020092_026550 [BFE69354.1]; GCM10020092_102430 (fragment) [BFE76942.1]; GCM10020092_036530 [BFE70352.1]; GCM10020092_102470 [BFE76946.1]
CBM32+CBM12 (1): GCM10020092_025260 (fragment) [BFE69225.1]
CBM32+CBM32 (5): GCM10020092_046230 [BFE71322.1]; GCM10020092_026660 (fragment) [BFE69365.1]; GCM10020092_014960 [BFE68195.1]; GCM10020092_022800 [BFE68979.1]; GCM10020092_078990 (fragment) [BFE74598.1]
CBM32+CBM32+GH55 (1): GCM10020092_026570 (fragment) [BFE69356.1]
CBM32+GH55 (1): GCM10020092_051000 [BFE71799.1]
CBM35 (3): GCM10020092_072300 (fragment) [BFE73929.1]; GCM10020092_034390 (fragment) [BFE70138.1]; GCM10020092_056350 [BFE72334.1]
CBM35+CBM13 (1): GCM10020092_073210 (fragment) [BFE74020.1]
CBM35+GH39+GH36 (1): GCM10020092_037070 [BFE70406.1]
CBM42 (2): GCM10020092_073700 [BFE74069.1]; GCM10020092_062110 [BFE72910.1]
CBM42+CBM42 (1): GCM10020092_103300 [BFE77029.1]
CBM42+GH43 (1): GCM10020092_073720 (fragment) [BFE74071.1]
CBM48+GH13 (2): GCM10020092_047610 (fragment) [BFE71460.1]; GCM10020092_044450 (fragment) [BFE71144.1]
CBM50 (2): GCM10020092_101680 [BFE76867.1]; GCM10020092_025720 [BFE69271.1]
CBM51 (2): GCM10020092_079720 [BFE74671.1]; GCM10020092_077090 [BFE74408.1]
CBM61+GH53 (1): GCM10020092_061270 [BFE72826.1]
CBM63 (1): GCM10020092_095330 (fragment) [BFE76232.1]
CBM66+CBM66 (1): GCM10020092_069290 (fragment) [BFE73628.1]
CBM67 (1): GCM10020092_024160 [BFE69115.1]
CBM92+CBM6 (1): GCM10020092_054540 [BFE72153.1]
CBM108 (1): GCM10020092_070470 [BFE73746.1]
CBMnc (3): GCM10020092_020370 [BFE68736.1]; GCM10020092_008050 [BFE67504.1]; GCM10020092_102460 [BFE76945.1]

This is Actinoplanes digitatis JCM 3060.